Organism: Posidoniimonas corsicana. Proteins placed by automatic annotation (unreviewed entries).

Member: 3-hydroxyacyl-CoA dehydrogenase (EC 1.1.1.35). Genes: fadB (KOR34_21520, A0A5C5VHI5)
  a (3S)-3-hydroxyacyl-CoA + NAD(+) = a 3-oxoacyl-CoA + NADH + H(+) [RHEA:22432]

Pathway: fatty acid beta-oxidation (lipid metabolism) in Posidoniimonas corsicana.
